(R)-pantothenate biosynthesis in Rhodobium orientis

Class: Cofactor biosynthesis. Proteins placed by automatic annotation (unreviewed entries).

Sub-pathway: (R)-pantoate from 3-methyl-2-oxobutanoate
Step 1 of 2: 3-methyl-2-oxobutanoate hydroxymethyltransferase (EC 2.1.2.11). Genes: panB (CH339_08875, A0A327JP17)
  (6R)-5,10-methylene-5,6,7,8-tetrahydrofolate + 3-methyl-2-oxobutanoate + H2O = 2-dehydropantoate + (6S)-5,6,7,8-tetrahydrofolate [RHEA:11824]
Step 2 of 2: 2-dehydropantoate 2-reductase (EC 1.1.1.169). Genes: CH339_01095 (A0A327JX48)
  (R)-pantoate + NADP(+) = 2-dehydropantoate + NADPH + H(+) [RHEA:16233]

Sub-pathway: (R)-pantothenate from (R)-pantoate and beta-alanine
Step 1 of 1: pantoate--beta-alanine ligase (AMP-forming) (EC 6.3.2.1). Genes: panC (CH339_08880, A0A327JSG0)
  (R)-pantoate + beta-alanine + ATP = (R)-pantothenate + AMP + diphosphate + H(+) [RHEA:10912]
